CDP-diacylglycerol biosynthesis in Geobacter anodireducens

Class: Phospholipid metabolism. Proteins placed by automatic annotation (unreviewed entries).

Sub-pathway: CDP-diacylglycerol from sn-glycerol 3-phosphate
Step 2 of 3: 1-acylglycerol-3-phosphate O-acyltransferase (EC 2.3.1.51). Genes: SE37_12760 (A0A0C1TRP7)
  a 1-acyl-sn-glycero-3-phosphate + an acyl-CoA = a 1,2-diacyl-sn-glycero-3-phosphate + CoA [RHEA:19709]
